Nitrogen metabolism - Desulfotomaculum nigrificans
KEGG pathway dca00910
Organism: Desulfotomaculum nigrificans (Prokaryotes > Bacteria > Clostridia > Desulfotomaculum)
Derived from the reference map by orthology, which does not show that the pathway is active here.
Only part of this genome's gene assignments is listed here.
Class: Metabolism > Energy metabolism

The biological process of the nitrogen cycle is a complex interplay among different microorganisms catalyzing different reactions, where nitrogen is found in various oxidation states ranging from +5 in nitrate to -3 in ammonia. The core nitrogen cycle involves four reduction pathways and two oxidation pathways. Nitrogen fixation is the process of reducing atmospheric molecular nitrogen to ammonia, a biologically useful reduced form incorporated into amino acids and other vital compounds. The ability of fixing atmospheric nitrogen by the nitrogenase enzyme complex is present in restricted prokaryotes (diazotrophs). The other reduction pathways are assimilatory nitrate reduction and dissimilatory nitrate reduction both for conversion to ammonia, and denitrification. Denitrification is a respiration in which nitrate or nitrite is reduced as a terminal electron acceptor under low oxygen or anoxic conditions, producing gaseous nitrogen compounds (N2, NO and N2O) to the atmosphere. The two oxidation pathways are nitrification and anaerobic ammonium oxidation (anammox). Nitrification is the oxidation of ammonia (NH3) with oxygen into nitrite followed by the oxidation of nitrite into nitrate. The first step is performed by ammonia-oxidizing microorganisms (e.g., Nitrosomonas and Nitrosococcus) and the second step by nitrite-oxidizing microorganisms (e.g., Nitrobacter). Anammox is a biochemical process of oxidizing ammonium (NH4+) into dinitrogen gas (N2) using nitrite as an electron acceptor. It occurs in the anammoxosome, a membrane bound compartment inside the cytoplasm, of anammox bacteria (e.g., Planctomycetes).

Reactions
Nitrogen => Ammonia. 16 ATP + Nitrogen + 8 Reduced ferredoxin + 8 H+ + 16 H2O <=> 16 Orthophosphate + 16 ADP + 8 Oxidized ferredoxin + 2 Ammonia + Hydrogen (R05185, EC 1.18.6.1). Catalysed by nitrogenase molybdenum-iron protein alpha chain: Desca_1137; nitrogenase molybdenum-iron protein beta chain: Desca_1138.
Nitrite => Ammonia. Ammonia + 2 H2O + 6 Ferricytochrome c <=> Nitrite + 6 Ferrocytochrome c + 6 H+ (R05712, EC 1.7.2.2). Catalysed by nitrite reductase (cytochrome c-552): Nitrite (Desca_2313).
Ammonia => L-Glutamine. ATP + L-Glutamate + Ammonia <=> ADP + Orthophosphate + L-Glutamine (R00253, EC 6.3.1.2). Catalysed by glutamine synthetase: Desca_0515, Desca_0518, Desca_0519, Desca_1372.
L-Glutamate <=> Ammonia. L-Glutamate + NADP+ + H2O <=> 2-Oxoglutarate + Ammonia + NADPH + H+ (R00248, EC 1.4.1.13). Catalysed by glutamate synthase (NADPH) large chain: Desca_0520; glutamate synthase (NADPH) small chain: Desca_0521, Desca_2110.
L-Glutamine => L-Glutamate. 2 L-Glutamate + NADP+ <=> L-Glutamine + 2-Oxoglutarate + NADPH + H+ (R00114, EC 1.4.1.13). Catalysed by glutamate synthase (NADPH) large chain: Desca_0520; glutamate synthase (NADPH) small chain: Desca_0521, Desca_2110.
CO2 => HCO3-. HCO3- + H+ <=> CO2 + H2O (R10092, EC 4.2.1.1). Catalysed by carbonic anhydrase: Desca_2475; carbonic anhydrase: Desca_2435.
Hydroxylamine => Ammonia. Ammonia + NAD+ + H2O <=> Hydroxylamine + NADH + H+ (R00143, EC 1.7.99.1). Catalysed by hydroxylamine reductase: Desca_0404, Desca_0417.
2-Nitropropane => Nitrite. Ethylnitronate + Oxygen + Reduced FMN <=> Acetaldehyde + Nitrite + FMN + H2O (R00025, EC 1.13.12.16). Catalysed by nitronate monooxygenase: Desca_0443.
